Organism: Pan paniscus
Source: Rat Genome Database Pathway Ontology annotations
Evidence codes: ISO sequence orthology

Genes annotated directly: ISO from SMPDB (11):
GAST, CA1, SLC26A3, ATP4B, CCKBR, SSTR4, CHRM3, HRH2, SST, ATP4A, CLIC2

Pathway: pantoprazole pharmacodynamics pathway
The pathway of pantoprazole-target interaction and of the biochemical or physiological responses to drug. Pantoprazole is a compound in the class of proton pump inhibitors used in the treatment of acid-related disorders. Genetic variations can cause differences in the response of the organism to the drug.
Identifier: PW:0001890
Parent terms: is a pantoprazole drug pathway
